EMBL GEMs Corynebacterium riegelii PUDD 83A45: Central Metabolism
Organism: Corynebacterium riegelii PUDD 83A45
3 reactions and 6 genes.
The model file names no subsystems; reactions are grouped by the subsystem or pathway that their identifiers have in BiGG, VMH, KEGG or MetaCyc, so a group may be only a fragment of its pathway.

1. Gamma-hydroxybutyrate dehydrogenase (NADPH), EC 1.1.1.-, 1.1.1.
   H+ + NADPH + Succinic semialdehyde <-> Gamma-hydroxybutyrate + NADP+  (cytosol)
   Genes: AK829_RS08635

2. 3-oxoacid CoA-transferase (Succinyl-CoA: acetoacetate), EC 2.8.3.5
   Acetoacetate + Succinyl-CoA -> Acetoacetyl-CoA + Succinate  (cytosol)
   Genes: AK829_RS10775 and AK829_RS10780

3. Fumarate reductase / succinate dehydrogenase (irreversible) (periplasmic, membrane potential dissipating)
   Menaquinone 8 [cytosol] + Succinate [cytosol] + 2 H+ [periplasm] -> Fumarate [cytosol] + 2 H+ [cytosol] + Menaquinol 8 [cytosol]
   Genes: AK829_RS08810 and AK829_RS08820 and AK829_RS08815